Mitochondrial fatty acid beta-oxidation in Mesocricetus auratus

Class: Lipid metabolism. Proteins placed by automatic annotation (unreviewed entries).

Member: medium-chain acyl-CoA dehydrogenase (EC 1.3.8.7). Genes: Acadm (A0A1U8CGI4)
  hexanoyl-CoA + oxidized [electron-transfer flavoprotein] + H(+) = (2E)-hexenoyl-CoA + reduced [electron-transfer flavoprotein] [RHEA:43464]
  tetradecanoyl-CoA + oxidized [electron-transfer flavoprotein] + H(+) = (2E)-tetradecenoyl-CoA + reduced [electron-transfer flavoprotein] [RHEA:47316]
  oxidized [electron-transfer flavoprotein] + hexadecanoyl-CoA + H(+) = (2E)-hexadecenoyl-CoA + reduced [electron-transfer flavoprotein] [RHEA:43448]
  dodecanoyl-CoA + oxidized [electron-transfer flavoprotein] + H(+) = (2E)-dodecenoyl-CoA + reduced [electron-transfer flavoprotein] [RHEA:47296]
  a medium-chain 2,3-saturated fatty acyl-CoA + oxidized [electron-transfer flavoprotein] + H(+) = a medium-chain (2E)-enoyl-CoA + reduced [electron-transfer flavoprotein] [RHEA:14477]
  pentanoyl-CoA + oxidized [electron-transfer flavoprotein] + H(+) = (2E)-pentenoyl-CoA + reduced [electron-transfer flavoprotein] [RHEA:43456]
  decanoyl-CoA + oxidized [electron-transfer flavoprotein] + H(+) = (2E)-decenoyl-CoA + reduced [electron-transfer flavoprotein] [RHEA:48176]
  octanoyl-CoA + oxidized [electron-transfer flavoprotein] + H(+) = (2E)-octenoyl-CoA + reduced [electron-transfer flavoprotein] [RHEA:48180]
Member: long-chain-acyl-CoA dehydrogenase (EC 1.3.8.8). Genes: Acadl (A0A1U7QEH5)
  hexanoyl-CoA + oxidized [electron-transfer flavoprotein] + H(+) = (2E)-hexenoyl-CoA + reduced [electron-transfer flavoprotein] [RHEA:43464]
  tetradecanoyl-CoA + oxidized [electron-transfer flavoprotein] + H(+) = (2E)-tetradecenoyl-CoA + reduced [electron-transfer flavoprotein] [RHEA:47316]
  oxidized [electron-transfer flavoprotein] + hexadecanoyl-CoA + H(+) = (2E)-hexadecenoyl-CoA + reduced [electron-transfer flavoprotein] [RHEA:43448]
  dodecanoyl-CoA + oxidized [electron-transfer flavoprotein] + H(+) = (2E)-dodecenoyl-CoA + reduced [electron-transfer flavoprotein] [RHEA:47296]
  decanoyl-CoA + oxidized [electron-transfer flavoprotein] + H(+) = (2E)-decenoyl-CoA + reduced [electron-transfer flavoprotein] [RHEA:48176]
  octanoyl-CoA + oxidized [electron-transfer flavoprotein] + H(+) = (2E)-octenoyl-CoA + reduced [electron-transfer flavoprotein] [RHEA:48180]
  oxidized [electron-transfer flavoprotein] + (9Z)-octadecenoyl-CoA + H(+) = (2E,9Z)-octadecadienoyl-CoA + reduced [electron-transfer flavoprotein] [RHEA:47300]
  eicosanoyl-CoA + oxidized [electron-transfer flavoprotein] + H(+) = (2E)-eicosenoyl-CoA + reduced [electron-transfer flavoprotein] [RHEA:47236]
  a long-chain 2,3-saturated fatty acyl-CoA + oxidized [electron-transfer flavoprotein] + H(+) = a long-chain (2E)-enoyl-CoA + reduced [electron-transfer flavoprotein] [RHEA:17721]
  octadecanoyl-CoA + oxidized [electron-transfer flavoprotein] + H(+) = (2E)-octadecenoyl-CoA + reduced [electron-transfer flavoprotein] [RHEA:47240]
  (5Z)-tetradecenoyl-CoA + oxidized [electron-transfer flavoprotein] + H(+) = (2E,5Z)-tetradecadienoyl-CoA + reduced [electron-transfer flavoprotein] [RHEA:47448]
  docosanoyl-CoA + oxidized [electron-transfer flavoprotein] + H(+) = (2E)-docosenoyl-CoA + reduced [electron-transfer flavoprotein] [RHEA:47228]
  tetracosanoyl-CoA + oxidized [electron-transfer flavoprotein] + H(+) = (2E)-tetracosenoyl-CoA + reduced [electron-transfer flavoprotein] [RHEA:47232]
  (5E)-tetradecenoyl-CoA + oxidized [electron-transfer flavoprotein] + H(+) = (2E,5E)-tetradecadienoyl-CoA + reduced [electron-transfer flavoprotein] [RHEA:49828]
